Organism: Caballeronia hypogeia. Proteins placed by automatic annotation (unreviewed entries).

Member: aldose 1-epimerase (EC 5.1.3.3). Genes: AWB79_00760 (A0A157ZEV1), AWB79_00909 (A0A157ZHK1)
  alpha-D-glucose = beta-D-glucose [RHEA:10264]

Pathway: hexose metabolism (carbohydrate metabolism) in Caballeronia hypogeia.
